# Riboflavin metabolism - Okibacterium fritillariae MBRM-U4
KEGG pathway ofr00740
Organism: Okibacterium fritillariae MBRM-U4
Genes are placed on KEGG's reference pathway by orthology. The organism may not use every step.
Only part of this genome's gene assignments is listed here.
Class: Metabolism > Metabolism of cofactors and vitamins

Reactions
GTP => 2,5-Diamino-6-(5-phospho-D-ribosylamino)pyrimidin-4(3H)-one. GTP + 4 H2O <=> Formate + 2,5-Diamino-6-(5-phospho-D-ribosylamino)pyrimidin-4(3H)-one + 2 Orthophosphate (R00425, EC 3.5.4.25). Catalysed by 3,4-dihydroxy 2-butanone 4-phosphate synthase / GTP cyclohydrolase II: ribA (ACUWEX_10920).
D-Ribulose 5-phosphate => L-3,4-Dihydroxybutan-2-one 4-phosphate. D-Ribulose 5-phosphate <=> L-3,4-Dihydroxybutan-2-one 4-phosphate + Formate (R07281, EC 4.1.99.12). Catalysed by 3,4-dihydroxy 2-butanone 4-phosphate synthase / GTP cyclohydrolase II: ribA.
